Pathway: Chloroalkane and chloroalkene degradation - Neisseria zoodegmatis
KEGG pathway nzo00625
Organism: Neisseria zoodegmatis (Prokaryotes > Bacteria > Betaproteobacteria > Neisseria)
Derived from the reference map by orthology, which does not show that the pathway is active here.
Class: Metabolism > Xenobiotics biodegradation and metabolism

Reactions:
  Chloroacetaldehyde => Chloroacetic acid. Chloroacetaldehyde + NAD+ + H2O <=> Chloroacetic acid + NADH + H+ (R05286, EC 1.2.1.3). Catalysed by aldehyde dehydrogenase (NAD+): aldA_3 (SAMEA4504057_1557).
  trans-3-Chloro-2-propene-1-ol => trans-3-Chloroallyl aldehyde. trans-3-Chloro-2-propene-1-ol + NAD+ <=> trans-3-Chloroallyl aldehyde + NADH + H+ (R05233, EC 1.1.1.1). Catalysed by alcohol dehydrogenase, propanol-preferring: adhA (SAMEA4504057_2048); alcohol dehydrogenase: adhB_1 (SAMEA4504057_1662).
  trans-3-Chloroallyl aldehyde => trans-3-Chloroacrylic acid. trans-3-Chloroallyl aldehyde + H2O <=> trans-3-Chloroacrylic acid + 2 H+ (R05237, EC 1.2.1.3). Catalysed by aldehyde dehydrogenase (NAD+): aldA_3.
  cis-3-Chloro-2-propene-1-ol => cis-3-Chloroallyl aldehyde. cis-3-Chloro-2-propene-1-ol + NAD+ <=> cis-3-Chloroallyl aldehyde + NADH + H+ (R05234, EC 1.1.1.1). Catalysed by alcohol dehydrogenase, propanol-preferring: adhA; alcohol dehydrogenase: adhB_1.
  cis-3-Chloroallyl aldehyde => cis-3-Chloroacrylic acid. cis-3-Chloroallyl aldehyde + H2O <=> cis-3-Chloroacrylic acid + 2 H+ (R05238, EC 1.2.1.3). Catalysed by aldehyde dehydrogenase (NAD+): aldA_3.
